Organism: Vagococcus vulneris. Proteins placed by automatic annotation (unreviewed entries).

Sub-pathway: 5,6,7,8-tetrahydrofolate from 7,8-dihydrofolate
Step 1 of 1: dihydrofolate reductase (EC 1.5.1.3). Genes: CBF37_04920 (A0A429ZZ87)
  (6S)-5,6,7,8-tetrahydrofolate + NADP(+) = 7,8-dihydrofolate + NADPH + H(+) [RHEA:15009]

Pathway: tetrahydrofolate biosynthesis (cofactor biosynthesis) in Vagococcus vulneris.
